AGORA2 Fulvimarina pelagi HTCC2506: Propanoate metabolism
Organism: Fulvimarina pelagi HTCC2506
9 reactions and 14 genes.

- Acetoacetate + ATP + CoA => Acetoacetyl-CoA + AMP + Diphosphate in the cytosol. Acetoacetyl Coenzyme A:Acetate Coa-Transferase (EC 6.2.1.16), encoded by FP2506_RS02120 or ((FP2506_RS18570 or FP2506_RS14260 or FP2506_RS07770 or FP2506_RS14840 or FP2506_RS12210 or FP2506_RS05880 or FP2506_RS08625 or FP2506_RS12515) and unknown gene).
- ATP + CoA + Propionate => ADP + phosphate + Propanoyl-CoA in the cytosol. Acetate Coenzyme A Ligase (ADP-Forming) (EC 6.2.1.13), encoded by (FP2506_RS06295 or FP2506_RS13860) and unknown gene.
- H2O + Oxaloacetate + Propanoyl-CoA => 2-methylcitrate(3-) + CoA + H+ in the cytosol. 2-Methylcitrate Synthase (EC 2.3.3.5), no gene assigned.
- 2-methylcitrate(3-) => (Z)-but-2-ene-1,2,3-tricarboxylate + H2O in the cytosol. 2-methylcitrate dehydratase (EC 4.2.1.79), no gene assigned.
- (Z)-but-2-ene-1,2,3-tricarboxylate + H2O <=> (2S,3R)-3-hydroxybutane-1,2,3-tricarboxylate in the cytosol. 2-Methylisocitrate Dehydratase (EC 4.2.1.99), no gene assigned.
- (2S,3R)-3-hydroxybutane-1,2,3-tricarboxylate <=> Pyruvate + Succinate in the cytosol. methylisocitrate lyase (EC 4.1.3.30), no gene assigned.
- ATP + Bicarbonate + Propanoyl-CoA => ADP + H+ + (S)-methylmalonyl-CoA(5-) + phosphate in the cytosol. Propionyl-CoA carboxylase (EC 6.4.1.3), encoded by FP2506_RS00300.
- (R)-methylmalonyl-CoA(5-) <=> (S)-methylmalonyl-CoA(5-) in the cytosol. methylmalonyl-CoA epimerase (EC 5.1.99.1), encoded by FP2506_RS03380.
- Succinyl-CoA <=> (R)-methylmalonyl-CoA(5-) in the cytosol. Methylmalonyl-CoA mutase (EC 5.4.99.2), encoded by FP2506_RS00285.

Genes: FP2506_RS02120, FP2506_RS18570, FP2506_RS14260, FP2506_RS07770, FP2506_RS14840, FP2506_RS12210, FP2506_RS05880, FP2506_RS08625, FP2506_RS12515, FP2506_RS06295, FP2506_RS13860, FP2506_RS03380, FP2506_RS00285, FP2506_RS00300